Organism: Arthrobacter alpinus A3, genome GCF_000755585.2 (Actinomycetota); 1 of 15 orthologous groups of one pathway present.

- NuoL, Membrane H+-translocase/NADH:ubiquinone oxidoreductase subunit 5 (chain L)/Multisubunit Na+/H+ antiporter, MnhA subunit (COG1009; EC 7.1.1.2): MB46_RS16935 (WP_044571057.1, 992 aa)
  a ubiquinone + NADH + 5 H(+)(in) = a ubiquinol + NAD(+) + 4 H(+)(out)
Not found in this genome: NuoB (COG0377), NuoD (COG0649), NuoK (COG0713), NuoA (COG0838), NuoJ (COG0839), NuoC (COG0852), NuoH (COG1005), NuoN (COG1007), NuoM (COG1008), NuoG (COG1034), NuoI (COG1143), NuoF (COG1894), NuoE (COG1905), NDUFA12 (COG3761)

Pathway or system: NADH dehydrogenase.
